Fatty acids biosynthesis in Acidilutibacter cellobiosedens JN-28

Genome GCF_004103715.1 (Tissierellia); 10 of 15 orthologous groups present.

- FabD, Malonyl CoA-acyl carrier protein transacylase (COG0331; EC 2.3.1.39): EQM13_RS13845 (WP_128753007.1, 317 aa)
- FabH, 3-oxoacyl-[acyl-carrier-protein] synthase III (COG0332; EC 2.3.1.41;EC 2.3.1.180): EQM13_RS13050 (WP_071140001.1, 512 aa), EQM13_RS13855 (WP_114219817.1, 331 aa)
- FabG, 3-oxoacyl-[acyl-carrier-protein] reductase (COG1028; EC 1.1.1.100): EQM13_RS02460 (WP_240662986.1, 244 aa), EQM13_RS03595 (WP_128751981.1, 257 aa), EQM13_RS05130 (WP_071140041.1, 247 aa), EQM13_RS05535 (WP_114217838.1, 252 aa), EQM13_RS09880 (WP_128752551.1, 257 aa), EQM13_RS12890 (WP_128752917.1, 284 aa), EQM13_RS13840 (WP_320054947.1, 245 aa), EQM13_RS15555 (WP_128753151.1, 298 aa), EQM13_RS16975 (WP_071139363.1, 267 aa), EQM13_RS17665 (WP_128753397.1, 252 aa)
- FabA, 3-hydroxymyristoyl/3-hydroxydecanoyl-[acyl carrier protein] dehydratase (COG0764; EC 4.2.1.59): EQM13_RS13860 (WP_128753009.1, 143 aa)
- FabB, 3-oxoacyl-[acyl-carrier-protein] synthase (COG0304; EC 2.3.1.41): EQM13_RS13830 (WP_128753005.1, 411 aa)
- PaaJ, Acetyl-CoA acetyltransferase (COG0183; EC 2.3.1.9): EQM13_RS03240 (WP_071140375.1, 392 aa), EQM13_RS05480 (WP_128752162.1, 394 aa)
- FadB, 3-hydroxyacyl-CoA dehydrogenase (COG1250; EC 1.1.1.35): EQM13_RS05485 (WP_128752163.1, 283 aa), EQM13_RS14985 (WP_071141121.1, 284 aa)
- CaiD, Enoyl-CoA hydratase/carnithine racemase (COG1024; EC 4.2.1.17;EC 4.2.1.149): EQM13_RS05490 (WP_128752164.1, 260 aa), EQM13_RS14990 (WP_071141122.1, 259 aa)
- CaiA, Acyl-CoA dehydrogenase (COG1960; EC 1.3.99.-): EQM13_RS03815 (WP_114218165.1, 379 aa), EQM13_RS05500 (WP_128752166.1, 383 aa), EQM13_RS07445 (WP_128752351.1, 569 aa), EQM13_RS08590 (WP_128752452.1, 634 aa)
- AcpP, Acyl carrier protein (COG0236): EQM13_RS08270 (WP_128752429.1, 80 aa), EQM13_RS13835 (WP_071140897.1, 78 aa)
Not found in this genome: AccA (COG0825), AccB (COG0511), AccC (COG0439), AccD (COG0777), FabI (COG0623)
